Organism: Dendrothele bispora CBS 962.96. Proteins placed by automatic annotation (unreviewed entries).

Sub-pathway: 3,4-dihydroxybenzoate from 3-dehydroquinate
Step 1 of 2: 3-dehydroquinate dehydratase (EC 4.2.1.10). Genes: K435DRAFT_770547 (A0A4V6T4W1)
  3-dehydroquinate = 3-dehydroshikimate + H2O [RHEA:21096]

Pathway: 3,4-dihydroxybenzoate biosynthesis (aromatic compound metabolism) in Dendrothele bispora CBS 962.96.
